A KEGG organism pathway
Organism: Nocardia farcinica IFM 10152 (Prokaryotes > Bacteria > Actinomycetota > Nocardia)
Genes are placed on KEGG's reference pathway by orthology. The organism may not use every step.

Reaction sequence 1
Step 1: Acetyl-CoA + Oxaloacetate <=> Citrate. Citrate + CoA <=> Acetyl-CoA + H2O + Oxaloacetate (R00351, EC 2.3.3.1). Catalysed by citrate synthase: gltA (NFA_6580), NFA_6610.
Step 2: Citrate <=> Isocitrate. Citrate <=> cis-Aconitate + H2O (R01325, EC 4.2.1.3). Catalysed by aconitate hydratase: acn (NFA_34830). Then: Isocitrate <=> cis-Aconitate + H2O (R01900, EC 4.2.1.3). Catalysed by aconitate hydratase: acn. Alternatively: Citrate <=> Isocitrate (R01324, EC 4.2.1.3). Catalysed by aconitate hydratase: acn.
Step 3: Isocitrate => 2-Oxoglutarate. Isocitrate + NADP+ <=> Oxalosuccinate + NADPH + H+ (R01899, EC 1.1.1.42). Catalysed by isocitrate dehydrogenase: NFA_9230. Then: Oxalosuccinate <=> 2-Oxoglutarate + CO2 (R00268, EC 1.1.1.42). Catalysed by isocitrate dehydrogenase: NFA_9230. Alternatively: Isocitrate + NADP+ <=> 2-Oxoglutarate + CO2 + NADPH + H+ (R00267, EC 1.1.1.42). Catalysed by isocitrate dehydrogenase: NFA_9230.
Step 4: 2-Oxoglutarate + Enzyme N6-(lipoyl)lysine => [Dihydrolipoyllysine-residue succinyltransferase] S-succinyldihydrolipoyllysine. 2-Oxoglutarate + Thiamin diphosphate <=> 3-Carboxy-1-hydroxypropyl-ThPP + CO2 (R00621, EC 1.2.4.2). Catalysed by multifunctional 2-oxoglutarate metabolism enzyme: sucA (NFA_46950). Then: 3-Carboxy-1-hydroxypropyl-ThPP + Enzyme N6-(lipoyl)lysine <=> [Dihydrolipoyllysine-residue succinyltransferase] S-succinyldihydrolipoyllysine + Thiamin diphosphate (R03316, EC 1.2.4.2). Catalysed by multifunctional 2-oxoglutarate metabolism enzyme: sucA. Alternatively: 2-Oxoglutarate + Enzyme N6-(lipoyl)lysine <=> [Dihydrolipoyllysine-residue succinyltransferase] S-succinyldihydrolipoyllysine + CO2 (R01700, EC 1.2.4.2). Catalysed by multifunctional 2-oxoglutarate metabolism enzyme: sucA.
Step 5: [Dihydrolipoyllysine-residue succinyltransferase] S-succinyldihydrolipoyllysine <=> Succinyl-CoA + Enzyme N6-(dihydrolipoyl)lysine. Succinyl-CoA + Enzyme N6-(dihydrolipoyl)lysine <=> CoA + [Dihydrolipoyllysine-residue succinyltransferase] S-succinyldihydrolipoyllysine (R02570, EC 2.3.1.61). Catalysed by multifunctional 2-oxoglutarate metabolism enzyme: sucA.
Step 6: Enzyme N6-(dihydrolipoyl)lysine <=> Enzyme N6-(lipoyl)lysine. Enzyme N6-(dihydrolipoyl)lysine + NAD+ <=> Enzyme N6-(lipoyl)lysine + NADH + H+ (R07618, EC 1.8.1.4). Catalysed by dihydrolipoyl dehydrogenase: NFA_52650.
* Alternative to steps 4-5: 2-Oxoglutarate <=> Succinyl-CoA. 2 Reduced ferredoxin + Succinyl-CoA + CO2 + 2 H+ <=> 2 Oxidized ferredoxin + 2-Oxoglutarate + CoA (R01197, EC 1.2.7.11, 1.2.7.3). Catalysed by 2-oxoglutarate/2-oxoacid ferredoxin oxidoreductase subunit alpha: NFA_36600; 2-oxoglutarate/2-oxoacid ferredoxin oxidoreductase subunit beta: NFA_36610.
Step 7: Succinyl-CoA <=> Succinate. ATP + Succinate + CoA <=> ADP + Orthophosphate + Succinyl-CoA (R00405, EC 6.2.1.5). Catalysed by succinyl-CoA synthetase alpha subunit: sucD (NFA_49900); succinyl-CoA synthetase beta subunit: sucC (NFA_49910).
Step 8: Succinate <=> Fumarate. Quinone + Succinate <=> Hydroquinone + Fumarate (R02164, EC 1.3.5.1). Catalysed by succinate dehydrogenase flavoprotein subunit: NFA_56020, sdhA (NFA_9470); succinate dehydrogenase iron-sulfur subunit: NFA_56030, sdhB (NFA_9460); succinate dehydrogenase cytochrome b subunit: sdhC (NFA_9490); succinate dehydrogenase membrane anchor subunit: sdhD (NFA_9480).
Step 9: Fumarate <=> (S)-Malate. (S)-Malate <=> Fumarate + H2O (R01082, EC 4.2.1.2). Catalysed by fumarate hydratase, class I: fumA (NFA_32060); fumarate hydratase, class II: fumC (NFA_48010).
Step 10: (S)-Malate => Oxaloacetate. (S)-Malate + NAD+ <=> Oxaloacetate + NADH + H+ (R00342, EC 1.1.1.37). Catalysed by malate dehydrogenase: mdh (NFA_36620). Alternatively: (S)-Malate + Quinone <=> Oxaloacetate + Hydroquinone (R00361, EC 1.1.5.4). Catalysed by malate dehydrogenase (quinone): NFA_40850.

Reaction sequence 2
Step 1: Pyruvate + Thiamin diphosphate => 2-(alpha-Hydroxyethyl)thiamine diphosphate. Pyruvate + Thiamin diphosphate <=> 2-(alpha-Hydroxyethyl)thiamine diphosphate + CO2 (R00014, EC 1.2.4.1). Catalysed by pyruvate dehydrogenase E1 component: aceE (NFA_16130).
Step 2: 2-(alpha-Hydroxyethyl)thiamine diphosphate + Enzyme N6-(lipoyl)lysine <=> [Dihydrolipoyllysine-residue acetyltransferase] S-acetyldihydrolipoyllysine + Thiamin diphosphate (R03270, EC 1.2.4.1). Catalysed by pyruvate dehydrogenase E1 component: aceE.
Step 3: [Dihydrolipoyllysine-residue acetyltransferase] S-acetyldihydrolipoyllysine <=> Acetyl-CoA + Enzyme N6-(dihydrolipoyl)lysine. Acetyl-CoA + Enzyme N6-(dihydrolipoyl)lysine <=> CoA + [Dihydrolipoyllysine-residue acetyltransferase] S-acetyldihydrolipoyllysine (R02569, EC 2.3.1.12). Catalysed by pyruvate dehydrogenase E2 component (dihydrolipoyllysine-residue acetyltransferase): sucB (NFA_16900).
* Alternative to steps 1-3: Pyruvate => Acetyl-CoA. Pyruvate + CoA + NAD+ <=> Acetyl-CoA + CO2 + NADH + H+ (R00209, EC 1.2.1.104). Catalysed by pyruvate dehydrogenase E1 component: aceE; dihydrolipoyl dehydrogenase: NFA_52650; pyruvate dehydrogenase E2 component (dihydrolipoyllysine-residue acetyltransferase): sucB. Alternatively: 2 Reduced ferredoxin + Acetyl-CoA + CO2 + 2 H+ <=> 2 Oxidized ferredoxin + Pyruvate + CoA (R01196, EC 1.2.7.11). Catalysed by 2-oxoglutarate/2-oxoacid ferredoxin oxidoreductase subunit alpha: NFA_36600; 2-oxoglutarate/2-oxoacid ferredoxin oxidoreductase subunit beta: NFA_36610.
Step 4: Enzyme N6-(dihydrolipoyl)lysine <=> Enzyme N6-(lipoyl)lysine. Reaction R07618 (NFA_52650), as in step 6 of reaction sequence 1.

Further reactions
* Oxaloacetate => Phosphoenolpyruvate. GTP + Oxaloacetate <=> GDP + Phosphoenolpyruvate + CO2 (R00431, EC 4.1.1.32). Catalysed by phosphoenolpyruvate carboxykinase (GTP): pckA (NFA_54790).
* Oxaloacetate => Phosphoenolpyruvate. ITP + Oxaloacetate <=> IDP + Phosphoenolpyruvate + CO2 (R00726, EC 4.1.1.32). Catalysed by phosphoenolpyruvate carboxykinase (GTP): pckA.
* Pyruvate => Oxaloacetate. ATP + Pyruvate + HCO3- <=> ADP + Orthophosphate + Oxaloacetate (R00344, EC 6.4.1.1). Catalysed by pyruvate carboxylase: NFA_41910.

Name of this pathway: Citrate cycle (TCA cycle) - Nocardia farcinica IFM 10152
KEGG pathway nfa00020
Class: Metabolism > Carbohydrate metabolism

Modules complete in this genome
* Citrate cycle, first carbon oxidation, oxaloacetate => 2-oxoglutarate (M00010)
* Citrate cycle, second carbon oxidation, 2-oxoglutarate => oxaloacetate (M00011)
* Gluconeogenesis, oxaloacetate => fructose-6P (M00003)
* Citrate cycle (TCA cycle, Krebs cycle) (M00009)
* Pyruvate oxidation, pyruvate => acetyl-CoA (M00307)
